Protein homeostasis > proteolysis > metallopeptidase activities > aminopeptidase activities > M20-class IAA-amino acid hydrolase
Miscanthus sinensis, MapMan bin assignment (PLAZA 5.0)

Identifier: 19.4.5.6.6
Parent bin: Protein homeostasis > proteolysis > metallopeptidase activities > aminopeptidase activities

Genes assigned to this bin (16):
Misin02G007800, Misin02G007900, Misin03G062900, Misin03G063000, Misin04G095300, Misin04G095400, Misin04G095500, Misin05G174100, Misin05G260500, Misin06G164900, Misin06G243600, Misin12G152200, Misin14G047800, Misin18G241800, Misin19G250000, MisinT458900
